Organism: Poritiphilus flavus. Proteins placed by automatic annotation (unreviewed entries).

Sub-pathway: phenylpyruvate from prephenate
Step 1 of 1: prephenate dehydratase (EC 4.2.1.51). Genes: GTQ38_18355 (A0A6L9EH13)
  prephenate + H(+) = 3-phenylpyruvate + CO2 + H2O [RHEA:21648]

Pathway: L-phenylalanine biosynthesis (amino-acid biosynthesis) in Poritiphilus flavus.
